IMP biosynthesis via salvage pathway in Cohnella thailandensis

Class: Purine metabolism. Proteins placed by automatic annotation (unreviewed entries).

Sub-pathway: IMP from hypoxanthine
Step 1 of 1: hypoxanthine phosphoribosyltransferase (EC 2.4.2.8). Genes: hpt (H7B67_27710, A0A841T2U6)
  IMP + diphosphate = hypoxanthine + 5-phospho-alpha-D-ribose 1-diphosphate [RHEA:17973]
  GMP + diphosphate = guanine + 5-phospho-alpha-D-ribose 1-diphosphate [RHEA:25424]
